GMP biosynthesis in Onishia taeanensis

Class: Purine metabolism. Proteins placed by automatic annotation (unreviewed entries).

Sub-pathway: GMP from XMP (L-Gln route)
Step 1 of 1: GMP synthase (glutamine-hydrolyzing) (EC 6.3.5.2). Genes: guaA (SAMN05216571_102170, A0A1G7P7L4)
  XMP + L-glutamine + ATP + H2O = GMP + L-glutamate + AMP + diphosphate + 2 H(+) [RHEA:11680]
